71388.4 (emmamglass/ProbioticsAndWomensHealth): Ascorbate and aldarate metabolism
Organism: Vibrio halioticoli
4 reactions and 8 genes.
The model file names no subsystems; reactions are grouped by the subsystem or pathway that their identifiers have in BiGG, VMH, KEGG or MetaCyc, so a group may be only a fragment of its pathway.
Identifiers like marb:CJ263_04675 are KEGG genes, often of other species, which seem to stand in for this genome's matching genes.

- L-Gulonolactone + H2O <=> Gulonate + H+ in the cytosol. L-Gulono-1,4-lactone lactonohydrolase (EC 3.1.1.17, 3.1.1.25), encoded by marb:CJ263_04675 or psl:Psta_4204.
- Glucurone + 2 H2O + NAD <=> D-Glucarate + NADH + 3 H+ in the cytosol. D-Glucuronolactone:NAD+ oxidoreductase (EC 1.2.1.3), encoded by bxe:Bxe_A0172.
- L-Ascorbate + Protein N-pros-phosphohistidine <=> L-Ascorbate 6-phosphate + Protein histidine in the cytosol. rxn07486 (EC 2.7.1.69), encoded by ppy:PPE_03460 or dda:Dd703_0117 or vta:B0402.
- L-Ascorbate 6-phosphate + H2O <=> 3-keto-L-gulonate-6-phosphate in the cytosol. L-ascorbate 6-phosphate lactonase (EC 3.1.1.-), encoded by vsh:BSZ05_17810 or pvo:PVOR_27080.